A KEGG organism pathway
Organism: Lacticaseibacillus rhamnosus GG (Prokaryotes > Bacteria > Bacilli > Lacticaseibacillus)
The steps and any description are KEGG's general ones. This genome's genes are matched to them by orthology.

Reaction sequence 1
1. Acetyl-[acyl-carrier protein] + Malonyl-[acyl-carrier protein] => Acetoacetyl-[acp]. Acetyl-[acyl-carrier protein] + Malonyl-[acyl-carrier protein] <=> Acetoacetyl-[acp] + CO2 + Acyl-carrier protein (R04355, EC 2.3.1.179). Catalysed by 3-oxoacyl-[acyl-carrier-protein] synthase II: fabF (LGG_02115).
2. Acetoacetyl-[acp] <=> (3R)-3-Hydroxybutanoyl-[acyl-carrier protein]. (3R)-3-Hydroxybutanoyl-[acyl-carrier protein] + NADP+ <=> Acetoacetyl-[acp] + NADPH + H+ (R04533, EC 1.1.1.100). Catalysed by 3-oxoacyl-[acyl-carrier protein] reductase: fabG (LGG_00885), fabG (LGG_02058), fabG (LGG_02116).
3. (3R)-3-Hydroxybutanoyl-[acyl-carrier protein] <=> But-2-enoyl-[acyl-carrier protein]. (3R)-3-Hydroxybutanoyl-[acyl-carrier protein] <=> But-2-enoyl-[acyl-carrier protein] + H2O (R04428, EC 4.2.1.59). Catalysed by 3-hydroxyacyl-[acyl-carrier-protein] dehydratase: fabZ (LGG_02113), fabZ (LGG_02122).
4. But-2-enoyl-[acyl-carrier protein] <=> Butyryl-[acp]. Butyryl-[acp] + NAD+ <=> But-2-enoyl-[acyl-carrier protein] + NADH + H+ (R04429, EC 1.3.1.9). Catalysed by enoyl-[acyl-carrier protein] reductase II: fabK (LGG_02118).
5. Butyryl-[acp] + Malonyl-[acyl-carrier protein] => 3-Oxohexanoyl-[acp]. Butyryl-[acp] + Malonyl-[acyl-carrier protein] <=> 3-Oxohexanoyl-[acp] + CO2 + Acyl-carrier protein (R04952, EC 2.3.1.179). Catalysed by 3-oxoacyl-[acyl-carrier-protein] synthase II: fabF.
6. 3-Oxohexanoyl-[acp] <=> (3R)-3-Hydroxyhexanoyl-[acyl-carrier protein]. (3R)-3-Hydroxyhexanoyl-[acyl-carrier protein] + NADP+ <=> 3-Oxohexanoyl-[acp] + NADPH + H+ (R04953, EC 1.1.1.100). Catalysed by 3-oxoacyl-[acyl-carrier protein] reductase: fabG.
7. (3R)-3-Hydroxyhexanoyl-[acyl-carrier protein] <=> trans-Hex-2-enoyl-[acp]. (3R)-3-Hydroxyhexanoyl-[acyl-carrier protein] <=> trans-Hex-2-enoyl-[acp] + H2O (R04954, EC 4.2.1.59). Catalysed by 3-hydroxyacyl-[acyl-carrier-protein] dehydratase: fabZ.
8. trans-Hex-2-enoyl-[acp] <=> Hexanoyl-[acp]. Hexanoyl-[acp] + NAD+ <=> trans-Hex-2-enoyl-[acp] + NADH + H+ (R04955, EC 1.3.1.9). Catalysed by enoyl-[acyl-carrier protein] reductase II: fabK.
9. Hexanoyl-[acp] + Malonyl-[acyl-carrier protein] => 3-Oxooctanoyl-[acp]. Hexanoyl-[acp] + Malonyl-[acyl-carrier protein] <=> 3-Oxooctanoyl-[acp] + CO2 + Acyl-carrier protein (R04957, EC 2.3.1.179). Catalysed by 3-oxoacyl-[acyl-carrier-protein] synthase II: fabF.
10. 3-Oxooctanoyl-[acp] <=> (3R)-3-Hydroxyoctanoyl-[acyl-carrier protein]. (3R)-3-Hydroxyoctanoyl-[acyl-carrier protein] + NADP+ <=> 3-Oxooctanoyl-[acp] + NADPH + H+ (R04536, EC 1.1.1.100). Catalysed by 3-oxoacyl-[acyl-carrier protein] reductase: fabG.
11. (3R)-3-Hydroxyoctanoyl-[acyl-carrier protein] <=> trans-Oct-2-enoyl-[acp]. (3R)-3-Hydroxyoctanoyl-[acyl-carrier protein] <=> trans-Oct-2-enoyl-[acp] + H2O (R04537, EC 4.2.1.59). Catalysed by 3-hydroxyacyl-[acyl-carrier-protein] dehydratase: fabZ.
12. trans-Oct-2-enoyl-[acp] <=> Octanoyl-[acp]. Octanoyl-[acp] + NAD+ <=> trans-Oct-2-enoyl-[acp] + NADH + H+ (R04958, EC 1.3.1.9). Catalysed by enoyl-[acyl-carrier protein] reductase II: fabK.
13. Octanoyl-[acp] + Malonyl-[acyl-carrier protein] => 3-Oxodecanoyl-[acp]. Octanoyl-[acp] + Malonyl-[acyl-carrier protein] <=> 3-Oxodecanoyl-[acp] + CO2 + Acyl-carrier protein (R04960, EC 2.3.1.179). Catalysed by 3-oxoacyl-[acyl-carrier-protein] synthase II: fabF.
14. 3-Oxodecanoyl-[acp] <=> (3R)-3-Hydroxydecanoyl-[acyl-carrier protein]. (3R)-3-Hydroxydecanoyl-[acyl-carrier protein] + NADP+ <=> 3-Oxodecanoyl-[acp] + NADPH (R04534, EC 1.1.1.100). Catalysed by 3-oxoacyl-[acyl-carrier protein] reductase: fabG.
15. (3R)-3-Hydroxydecanoyl-[acyl-carrier protein] <=> trans-Dec-2-enoyl-[acp]. (3R)-3-Hydroxydecanoyl-[acyl-carrier protein] <=> trans-Dec-2-enoyl-[acp] + H2O (R04535, EC 4.2.1.59). Catalysed by 3-hydroxyacyl-[acyl-carrier-protein] dehydratase: fabZ.
16. trans-Dec-2-enoyl-[acp] <=> Decanoyl-[acp]. Decanoyl-[acp] + NAD+ <=> trans-Dec-2-enoyl-[acp] + NADH + H+ (R04961, EC 1.3.1.9). Catalysed by enoyl-[acyl-carrier protein] reductase II: fabK.
17. Decanoyl-[acp] + Malonyl-[acyl-carrier protein] => 3-Oxododecanoyl-[acp]. Decanoyl-[acp] + Malonyl-[acyl-carrier protein] <=> 3-Oxododecanoyl-[acp] + CO2 + Acyl-carrier protein (R04963, EC 2.3.1.179). Catalysed by 3-oxoacyl-[acyl-carrier-protein] synthase II: fabF.
18. 3-Oxododecanoyl-[acp] <=> (3R)-3-Hydroxydodecanoyl-[acyl-carrier protein]. (3R)-3-Hydroxydodecanoyl-[acyl-carrier protein] + NADP+ <=> 3-Oxododecanoyl-[acp] + NADPH + H+ (R04964, EC 1.1.1.100). Catalysed by 3-oxoacyl-[acyl-carrier protein] reductase: fabG.
19. (3R)-3-Hydroxydodecanoyl-[acyl-carrier protein] <=> trans-Dodec-2-enoyl-[acp]. (3R)-3-Hydroxydodecanoyl-[acyl-carrier protein] <=> trans-Dodec-2-enoyl-[acp] + H2O (R04965, EC 4.2.1.59). Catalysed by 3-hydroxyacyl-[acyl-carrier-protein] dehydratase: fabZ.
20. trans-Dodec-2-enoyl-[acp] <=> Dodecanoyl-[acyl-carrier protein]. Dodecanoyl-[acyl-carrier protein] + NAD+ <=> trans-Dodec-2-enoyl-[acp] + NADH + H+ (R04724, EC 1.3.1.9). Catalysed by enoyl-[acyl-carrier protein] reductase II: fabK.
21. Dodecanoyl-[acyl-carrier protein] + Malonyl-[acyl-carrier protein] => 3-Oxotetradecanoyl-[acp]. Dodecanoyl-[acyl-carrier protein] + Malonyl-[acyl-carrier protein] <=> 3-Oxotetradecanoyl-[acp] + CO2 + Acyl-carrier protein (R04726, EC 2.3.1.179). Catalysed by 3-oxoacyl-[acyl-carrier-protein] synthase II: fabF.
22. 3-Oxotetradecanoyl-[acp] <=> (3R)-3-Hydroxytetradecanoyl-[acyl-carrier protein]. (3R)-3-Hydroxytetradecanoyl-[acyl-carrier protein] + NADP+ <=> 3-Oxotetradecanoyl-[acp] + NADPH + H+ (R04566, EC 1.1.1.100). Catalysed by 3-oxoacyl-[acyl-carrier protein] reductase: fabG.
23. (3R)-3-Hydroxytetradecanoyl-[acyl-carrier protein] <=> trans-Tetradec-2-enoyl-[acp]. (3R)-3-Hydroxytetradecanoyl-[acyl-carrier protein] <=> trans-Tetradec-2-enoyl-[acp] + H2O (R04568, EC 4.2.1.59). Catalysed by 3-hydroxyacyl-[acyl-carrier-protein] dehydratase: fabZ.
24. trans-Tetradec-2-enoyl-[acp] <=> Tetradecanoyl-[acp]. Tetradecanoyl-[acp] + NAD+ <=> trans-Tetradec-2-enoyl-[acp] + NADH + H+ (R04966, EC 1.3.1.9). Catalysed by enoyl-[acyl-carrier protein] reductase II: fabK.
25. Tetradecanoyl-[acp] + Malonyl-[acyl-carrier protein] => 3-Oxohexadecanoyl-[acp]. Tetradecanoyl-[acp] + Malonyl-[acyl-carrier protein] <=> 3-Oxohexadecanoyl-[acp] + CO2 + Acyl-carrier protein (R04968, EC 2.3.1.179). Catalysed by 3-oxoacyl-[acyl-carrier-protein] synthase II: fabF.
26. 3-Oxohexadecanoyl-[acp] <=> (3R)-3-Hydroxypalmitoyl-[acyl-carrier protein]. (3R)-3-Hydroxypalmitoyl-[acyl-carrier protein] + NADP+ <=> 3-Oxohexadecanoyl-[acp] + NADPH + H+ (R04543, EC 1.1.1.100). Catalysed by 3-oxoacyl-[acyl-carrier protein] reductase: fabG.
27. (3R)-3-Hydroxypalmitoyl-[acyl-carrier protein] <=> trans-Hexadec-2-enoyl-[acp]. (3R)-3-Hydroxypalmitoyl-[acyl-carrier protein] <=> trans-Hexadec-2-enoyl-[acp] + H2O (R04544, EC 4.2.1.59). Catalysed by 3-hydroxyacyl-[acyl-carrier-protein] dehydratase: fabZ.
28. trans-Hexadec-2-enoyl-[acp] <=> Hexadecanoyl-[acp]. Hexadecanoyl-[acp] + NAD+ <=> trans-Hexadec-2-enoyl-[acp] + NADH + H+ (R04969, EC 1.3.1.9). Catalysed by enoyl-[acyl-carrier protein] reductase II: fabK.

Reaction sequence 2 (genes listed for only part of it)
1. Acetyl-CoA <=> Malonyl-CoA. ATP + Acetyl-CoA + HCO3- <=> ADP + Orthophosphate + Malonyl-CoA (R00742, EC 6.4.1.2). Catalysed by acetyl-CoA carboxylase, biotin carboxylase subunit: accC (LGG_02112); acetyl-CoA carboxylase carboxyl transferase subunit alpha: accA (LGG_02110); acetyl-CoA carboxylase carboxyl transferase subunit beta: accD (LGG_02111); acetyl-CoA carboxylase biotin carboxyl carrier protein: accB (LGG_02114).
2. Malonyl-CoA => Malonyl-[acyl-carrier protein]. Malonyl-CoA + Acyl-carrier protein <=> CoA + Malonyl-[acyl-carrier protein] (R01626, EC 2.3.1.39). Catalysed by [acyl-carrier-protein] S-malonyltransferase: fabD (LGG_02117).
3. From the substrate of step 1: Acetyl-CoA => Acetyl-[acyl-carrier protein]. Reaction R01624. No gene is listed for this step.
4. Acetyl-[acyl-carrier protein] + Malonyl-[acyl-carrier protein] => Acetoacetyl-[acp]. Reaction R04355 (fabF), as in step 1 of reaction sequence 1.
* Alternative to steps 3-4: Acetyl-CoA + Malonyl-[acyl-carrier protein] => Acetoacetyl-[acp]. Acetyl-CoA + Malonyl-[acyl-carrier protein] <=> Acetoacetyl-[acp] + CoA + CO2 (R10707, EC 2.3.1.180). Catalysed by 3-oxoacyl-[acyl-carrier-protein] synthase III: fabH (LGG_02120).

Further reactions
* Acyl-[acyl-carrier protein] + Malonyl-[acyl-carrier protein] => 3-Oxoacyl-[acyl-carrier protein]. Acyl-[acyl-carrier protein] + Malonyl-[acyl-carrier protein] <=> 3-Oxoacyl-[acyl-carrier protein] + CO2 + Acyl-carrier protein (R02768, EC 2.3.1.179). Catalysed by 3-oxoacyl-[acyl-carrier-protein] synthase II: fabF.
* 3-Oxoacyl-[acyl-carrier protein] <=> (3R)-3-Hydroxyacyl-[acyl-carrier protein]. (3R)-3-Hydroxyacyl-[acyl-carrier protein] + NADP+ <=> 3-Oxoacyl-[acyl-carrier protein] + NADPH + H+ (R02767, EC 1.1.1.100). Catalysed by 3-oxoacyl-[acyl-carrier protein] reductase: fabG.
* (3R)-3-Hydroxyacyl-[acyl-carrier protein] <=> trans-2,3-Dehydroacyl-[acyl-carrier protein]. (3R)-3-Hydroxyacyl-[acyl-carrier protein] <=> trans-2,3-Dehydroacyl-[acyl-carrier protein] + H2O (R10208, EC 4.2.1.59). Catalysed by 3-hydroxyacyl-[acyl-carrier-protein] dehydratase: fabZ.
* trans-2,3-Dehydroacyl-[acyl-carrier protein] <=> Acyl-[acyl-carrier protein]. Acyl-[acyl-carrier protein] + NAD+ <=> trans-2,3-Dehydroacyl-[acyl-carrier protein] + NADH + H+ (R01403, EC 1.3.1.9). Catalysed by enoyl-[acyl-carrier protein] reductase II: fabK.
* Hexadecanoyl-[acp] + Malonyl-[acyl-carrier protein] => 3-Oxostearoyl-[acp]. Hexadecanoyl-[acp] + Malonyl-[acyl-carrier protein] <=> 3-Oxostearoyl-[acp] + Acyl-carrier protein + CO2 (R07762, EC 2.3.1.179). Catalysed by 3-oxoacyl-[acyl-carrier-protein] synthase II: fabF.
* 3-Oxostearoyl-[acp] <=> (3R)-3-Hydroxyoctadecanoyl-[acyl-carrier protein]. 3-Oxostearoyl-[acp] + NADPH + H+ <=> (3R)-3-Hydroxyoctadecanoyl-[acyl-carrier protein] + NADP+ (R07763, EC 1.1.1.100). Catalysed by 3-oxoacyl-[acyl-carrier protein] reductase: fabG.
* (3R)-3-Hydroxyoctadecanoyl-[acyl-carrier protein] <=> (2E)-Octadecenoyl-[acp]. (3R)-3-Hydroxyoctadecanoyl-[acyl-carrier protein] <=> (2E)-Octadecenoyl-[acp] + H2O (R07764, EC 2.3.1.-, 4.2.1.-). Catalysed by 3-hydroxyacyl-[acyl-carrier-protein] dehydratase: fabZ.
* (2E)-Octadecenoyl-[acp] <=> Octadecanoyl-[acyl-carrier protein]. (2E)-Octadecenoyl-[acp] + NADH + H+ <=> Octadecanoyl-[acyl-carrier protein] + NAD+ (R07765, EC 1.3.1.9). Catalysed by enoyl-[acyl-carrier protein] reductase II: fabK.

Other genes on the map
* acpP (LGG_01658): Acyl carrier protein [K02078]
* acpP (LGG_02119): Acyl carrier protein [K02078]

This pathway is Fatty acid biosynthesis - Lacticaseibacillus rhamnosus GG.
KEGG pathway lrh00061
Class: Metabolism > Lipid metabolism

Modules complete in this genome
* Fatty acid biosynthesis, initiation (M00082)
* Fatty acid biosynthesis, elongation (M00083)
